Glycerolipid metabolism in Faecalibacillus intestinalis
Subsystem of 1982626.4 (emmamglass/ProbioticsAndWomensHealth), a genome-scale metabolic model of Faecalibacillus intestinalis. It holds 5 reactions and 9 genes.
The model file names no subsystems; reactions are grouped by the subsystem or pathway that their identifiers have in BiGG, VMH, KEGG or MetaCyc, so a group may be only a fragment of its pathway.
Gene identifiers with a prefix, such as vim:GWK91_12840, appear to be sequence matches in KEGG and can belong to other species.

reaction | equation | compartment | EC | gene rule | PMID
Phosphatidylglycerol:Membrane-Derived-Oligosaccharide-D-Glucose Glycerophosphotransferase | Diglucosyl-diacylglycerol + Phosphatidylglycerol <=> Glycerophosphoglycoglycerolipid + 1,2-Diacyl-sn-glycerol | cytosol | 2.7.8.20 | vim:GWK91_12840 or sob:CSE16_13920 | -
ATP:1,2-diacylglycerol 3-phosphotransferase | ATP + 1,2-Diacyl-sn-glycerol <=> ADP + H+ + 1,2-diacyl-sn-glycerol 3-phosphate | cytosol | 2.7.1.107 | apr:Apre_0330 or erm:EYR00_09685 or erm:EYR00_04030 | -
UDPglucose:1,2-diacylglycerol 3-D-glucosyltransferase | UDP-glucose + 1,2-Diacyl-sn-glycerol <=> Glcbeta1->3acyl2Gro + UDP | cytosol | 2.4.1.157, 2.4.1.336 | clg:Calag_0312 or ocy:OSSY52_22400 | -
Monoacylglycerol Acylhydrolase | Glyceride + H2O <=> Carboxylic acid + H+ + Glycerol | cytosol | 3.1.1.23, 3.1.1.79 | snl:BJD96_10735 | -
Digalactosyl-diacylglycerol galactohydrolase | 2,3-Di-O-acyl-1-O-(6-O-alpha-D-galactosyl-beta-D-galactosyl)-D- glycerol + H2O <=> MGDG + alpha-D-Galactose | cytosol | 3.2.1.22 | erm:EYR00_05160 | -

Genes: apr:Apre_0330, erm:EYR00_09685, erm:EYR00_04030, vim:GWK91_12840, sob:CSE16_13920, snl:BJD96_10735, clg:Calag_0312, ocy:OSSY52_22400, erm:EYR00_05160